L-valine biosynthesis in Clostridium fungisolvens

Class: Amino-acid biosynthesis. Proteins placed by automatic annotation (unreviewed entries).

Sub-pathway: L-valine from pyruvate
Step 1 of 4: acetolactate synthase (EC 2.2.1.6). Genes: bsdtw1_03755 (A0A6V8SKA3), bsdtw1_03749 (A0A6V8SLG9)
  2 pyruvate + H(+) = (2S)-2-acetolactate + CO2 [RHEA:25249]
Step 2 of 4: ketol-acid reductoisomerase (NADP(+)) (EC 1.1.1.86); ketol-acid reductoisomerase [NAD(P)(+)] (EC 1.1.1.383). Genes: ilvC (bsdtw1_03747, A0A6V8SK32)
  (2R)-2,3-dihydroxy-3-methylbutanoate + NADP(+) = (2S)-2-acetolactate + NADPH + H(+) [RHEA:22068]
  (2R,3R)-2,3-dihydroxy-3-methylpentanoate + NADP(+) = (S)-2-ethyl-2-hydroxy-3-oxobutanoate + NADPH + H(+) [RHEA:13493]
Step 3 of 4: dihydroxy-acid dehydratase (EC 4.2.1.9). Genes: ilvD (bsdtw1_03750, A0A6V8SM20)
  (2R)-2,3-dihydroxy-3-methylbutanoate = 3-methyl-2-oxobutanoate + H2O [RHEA:24809]
  (2R,3R)-2,3-dihydroxy-3-methylpentanoate = (S)-3-methyl-2-oxopentanoate + H2O [RHEA:27694]
Step 4 of 4: branched-chain-amino-acid transaminase (EC 2.6.1.42). Genes: bsdtw1_04322 (A0A6V8SSA3)
  L-isoleucine + 2-oxoglutarate = (S)-3-methyl-2-oxopentanoate + L-glutamate [RHEA:24801]
  L-leucine + 2-oxoglutarate = 4-methyl-2-oxopentanoate + L-glutamate [RHEA:18321]
  L-valine + 2-oxoglutarate = 3-methyl-2-oxobutanoate + L-glutamate [RHEA:24813]
